Glycolysis in Horticoccus luteus

Class: Carbohydrate degradation. Proteins placed by automatic annotation (unreviewed entries).

Sub-pathway: D-glyceraldehyde 3-phosphate and glycerone phosphate from D-glucose
Step 2 of 4: glucose-6-phosphate isomerase (EC 5.3.1.9). Genes: pgi (K0B96_08070, A0A8F9TWS6)
  alpha-D-glucose 6-phosphate = beta-D-fructose 6-phosphate [RHEA:11816]
Step 3 of 4: diphosphate--fructose-6-phosphate 1-phosphotransferase (EC 2.7.1.90). Genes: pfp (K0B96_00080, A0A8F9TVW9)
  beta-D-fructose 6-phosphate + diphosphate = beta-D-fructose 1,6-bisphosphate + phosphate + H(+) [RHEA:13613]
Step 3 of 4: 6-phosphofructokinase (EC 2.7.1.11). Genes: pfkA (K0B96_09880, A0A8F9XFY8)
  beta-D-fructose 6-phosphate + ATP = beta-D-fructose 1,6-bisphosphate + ADP + H(+) [RHEA:16109]
Step 4 of 4: fructose-bisphosphate aldolase (EC 4.1.2.13). Genes: K0B96_16350 (A0A8F9TV48)
  beta-D-fructose 1,6-bisphosphate = D-glyceraldehyde 3-phosphate + dihydroxyacetone phosphate [RHEA:14729]

Sub-pathway: D-glyceraldehyde 3-phosphate from glycerone phosphate
Step 1 of 1: triose-phosphate isomerase (EC 5.3.1.1). Genes: tpiA (K0B96_04390, A0A8F9TXV6)
  D-glyceraldehyde 3-phosphate = dihydroxyacetone phosphate [RHEA:18585]

Sub-pathway: pyruvate from D-glyceraldehyde 3-phosphate
Step 2 of 5: phosphoglycerate kinase (EC 2.7.2.3). Genes: pgk (K0B96_04385, A0A8F9TY28)
  (2R)-3-phosphoglycerate + ATP = (2R)-3-phospho-glyceroyl phosphate + ADP [RHEA:14801]
Step 3 of 5: phosphoglycerate mutase (2,3-diphosphoglycerate-dependent) (EC 5.4.2.11); phosphoglycerate mutase (2,3-diphosphoglycerate-independent) (EC 5.4.2.12). Genes: gpmI (K0B96_12675, A0A8F9XJ08)
  (2R)-2-phosphoglycerate = (2R)-3-phosphoglycerate [RHEA:15901]
Step 4 of 5: phosphopyruvate hydratase (EC 4.2.1.11). Genes: eno (K0B96_06255, A0A8F9XIB1)
  (2R)-2-phosphoglycerate = phosphoenolpyruvate + H2O [RHEA:10164]
Step 5 of 5: pyruvate kinase (EC 2.7.1.40). Genes: pyk (K0B96_13090, A0A8F9TUH0)
  pyruvate + ATP = phosphoenolpyruvate + ADP + H(+) [RHEA:18157]
